AGORA2 Roseburia inulinivorans ERR1022345: Vitamin B2 metabolism
Organism: Roseburia inulinivorans ERR1022345
4 reactions and 7 genes.

- ATP + GTP -> AMP + Guanosine 3-diphosphate 5-triphosphate + proton in the cytosol. GTP diphosphokinase (EC 2.7.6.5), encoded by ERR1022345.contigs.RAST.CDS.1060 or (ERR1022345.contigs.RAST.CDS.913 or ERR1022345.contigs.RAST.CDS.3747 or ERR1022345.contigs.RAST.CDS.1774 or ERR1022345.contigs.RAST.CDS.434).
- Water + NMN -> hydrogenphosphate + N-Ribosylnicotinamide in the cytosol. 5-Nucleotidase (dTMP) (EC 3.1.3.35, 3.1.3.5, 3.1.3.89), encoded by ERR1022345.contigs.RAST.CDS.1201.
- ATP + Riboflavin -> ADP + FMN + proton in the cytosol. Riboflavin Kinase (EC 2.7.1.26), encoded by ERR1022345.contigs.RAST.CDS.3710 and ERR1022345.contigs.RAST.CDS.3710.
- ATP + FMN + proton -> Flavin adenine dinucleotide oxidized + Diphosphate in the cytosol. FMN Adenylyltransferase (EC 2.7.7.2), encoded by ERR1022345.contigs.RAST.CDS.3710 and ERR1022345.contigs.RAST.CDS.3710.